Protein translocation > nucleus > nucleocytoplasmic transport > nuclear transport receptor activities > export karyopherin (XPO2)
Solanum lycopersicum, MapMan bin assignment (MapMan store resource 539)

Identifier: 23.5.2.1.8
Parent bin: Protein translocation > nucleus > nucleocytoplasmic transport > nuclear transport receptor activities

Genes assigned to this bin (1):
- LOC101255034 (exportin-2)
